Roseitalea-porphyridii (paromita98/RECONSTRUCTION-OF-GENOME-SCALE-METABOLIC-MODEL): heme b biosynthesis II (oxygen-independent)
Organism: Roseitalea porphyridii
3 reactions and 1 gene.

- 4 H+ + UroporphyrinogenIII => 4 CO2 + CoproporphyrinogenIII in the cytosol. Uroporphyrinogen-III carboxy-lyase (EC 4.1.1.37), encoded by NZ_CP036532_1_172634_171624. KEGG R03197; MetaNetX MNXR105140.
- 2 S-Adenosyl-L-methionine + CoproporphyrinogenIII => 2 CO2 + 2 L-Methionine + ProtoporphyrinogenIX + 2 5'-Deoxyadenosine in the cytosol. coproporphyrinogen-III:S-adenosyl-L-methionine oxidoreductase(decarboxylating) (EC 1.3.98.3), no gene assigned. KEGG R06895; MetaNetX MNXR96881.
- 4 H+ + UroporphyrinogenI => 4 CO2 + CoproporphyrinogenI in the cytosol. Uroporphyrinogen I carboxy-lyase (EC 4.1.1.37), encoded by NZ_CP036532_1_172634_171624. KEGG R04972; MetaNetX MNXR105141.